Organism: Physcomitrium patens
Source: MapMan bin assignment (MapMan store resource 542)

Genes assigned to this bin (7):
pp3c3_4490v3.1, pp3c1_37220v3.1, pp3c2_30500v3.1, pp3c3_4690v3.1, pp3s67_90v3.1, pp3c11_3620v3.1, pp3c3_4660v3.1

MapMan bin: Lipid metabolism > glycerolipid metabolism > glycerolipid degradation > triacylglycerol lipase activities > diacyl-/triacylglycerol lipase activities > lipase (OBL)
Identifier: 5.2.10.1.2.3
Parent bin: Lipid metabolism > glycerolipid metabolism > glycerolipid degradation > triacylglycerol lipase activities > diacyl-/triacylglycerol lipase activities
